EMBL GEMs Alteromonas confluentis KCTC 42603: Oxidative Phosphorylation
Organism: Alteromonas confluentis KCTC 42603
32 reactions and 44 genes.
The model file names no subsystems; reactions are grouped by the subsystem or pathway that their identifiers have in BiGG, VMH, KEGG or MetaCyc, so a group may be only a fragment of its pathway.

- 2 H+ [cytosol] + 0.5 O2 [cytosol] + Ubiquinol-8 [cytosol] -> H2O [cytosol] + Ubiquinone-8 [cytosol] + 2 H+ [extracellular space]. Cytochrome oxidase bd (ubiquinol-8: 2 protons), encoded by WP_070123362.1 and WP_070123363.1.
- 2 H+ [cytosol] + 0.5 O2 [cytosol] + Ubiquinol-8 [cytosol] -> H2O [cytosol] + Ubiquinone-8 [cytosol] + 2 H+ [periplasm]. Cytochrome oxidase bd (ubiquinol-8: 2 protons) (periplasm), encoded by WP_070123362.1 and WP_070123363.1.
- 2.5 H+ [cytosol] + 0.5 O2 [cytosol] + Ubiquinol-8 [cytosol] -> H2O [cytosol] + Ubiquinone-8 [cytosol] + 2.5 H+ [extracellular space]. Cytochrome oxidase bo3 (ubiquinol-8: 2.5 protons), encoded by WP_070126334.1 and WP_070126335.1 and WP_070126336.1 and WP_070126363.1.
- 4 H+ [cytosol] + 0.5 O2 [cytosol] + Ubiquinol-8 [cytosol] -> H2O [cytosol] + Ubiquinone-8 [cytosol] + 4 H+ [periplasm]. Cytochrome oxidase bo3 (ubiquinol-8: 4 protons) (periplasm), encoded by WP_070126334.1 and WP_070126335.1 and WP_070126336.1 and WP_070126363.1.
- Ubiquinone-8 [cytosol] + D-Glucose [extracellular space] + H2O [extracellular space] -> Ubiquinol-8 [cytosol] + D-Gluconate [extracellular space] + H+ [extracellular space]. Glucose dehydrogenase (ubiquinone-8 as acceptor), encoded by WP_070124889.1.
- Ubiquinone-8 [cytosol] + D-Glucose [periplasm] + H2O [periplasm] -> Ubiquinol-8 [cytosol] + D-Gluconate [periplasm] + H+ [periplasm]. Glucose dehydrogenase (ubiquinone-8 as acceptor) (periplasm), encoded by WP_070124889.1 or WP_070126576.1.
- 2 H+ [cytosol] + H2 [cytosol] + Ubiquinone-8 [cytosol] -> Ubiquinol-8 [cytosol] + 2 H+ [extracellular space]. Hydrogenase (ubiquinone-8: 2 protons), encoded by WP_070124422.1 and WP_070124423.1 and WP_070124425.1.
- 2 H+ [cytosol] + H2 [cytosol] + Ubiquinone-8 [cytosol] -> Ubiquinol-8 [cytosol] + 2 H+ [periplasm]. Hydrogenase (ubiquinone-8: 2 protons) (periplasm), encoded by WP_070124422.1 and WP_070124423.1 and WP_070124425.1.
- D-Lactate + Ubiquinone-8 -> Pyruvate + Ubiquinol-8 in the cytosol. D-lactate dehydrogenase, encoded by WP_070126174.1 or WP_070126344.1.
- H2O + Pyruvate + Ubiquinone-8 -> Acetate + CO2 + Ubiquinol-8 in the cytosol. Pyruvate oxidase, encoded by WP_070125321.1.
- L-Lactate + Ubiquinone-8 -> Pyruvate + Ubiquinol-8 in the cytosol. L-Lactate dehydrogenase (ubiquinone) (EC 1.1.2.3), encoded by WP_070125987.1.
- H+ + NADH + Ubiquinone-8 -> NAD+ + Ubiquinol-8 in the cytosol. NADH dehydrogenase (ubiquinone-8 ), encoded by WP_070123383.1.
- H+ + NADPH + Ubiquinone-8 -> NADP+ + Ubiquinol-8 in the cytosol. NADPH Quinone Reductase (Ubiquinone-8), encoded by WP_070124002.1 or WP_070126630.1.
- NAD+ + NADPH -> NADH + NADP+ in the cytosol. NAD transhydrogenase (EC 1.6.1.3), encoded by WP_070127610.1 or (WP_070123473.1 and WP_070123475.1) or (WP_070123473.1 and WP_070123474.1 and WP_070123475.1).
- 5 H+ + 3 NADH + Nitrite -> 2 H2O + 3 NAD+ + Ammonium in the cytosol. Nitrite Reductase (NADH) (EC 1.7.1.4), encoded by WP_070123786.1 and WP_070123939.1.
- H+ + NADPH + Ubiquinone -> NADP+ + Ubiquinol in the cytosol. QRr, encoded by WP_070123259.1.
- FADH2 + Ubiquinone-8 -> FAD + Ubiquinol-8 in the cytosol. Succinate dehyrdogenase, encoded by WP_070124080.1 and WP_070124081.1 and WP_070124082.1 and WP_070124083.1.
- Ubiquinone-8 + Succinate -> Fumarate + Ubiquinol-8 in the cytosol. Succinate dehydrogenase (irreversible), encoded by WP_070124080.1 and WP_070124081.1 and WP_070124082.1 and WP_070124083.1.
- NADH [cytosol] + NADP+ [cytosol] + 2 H+ [periplasm] -> 2 H+ [cytosol] + NAD+ [cytosol] + NADPH [cytosol]. NAD(P) transhydrogenase (periplasm) (EC 1.6.1.1), encoded by WP_070123473.1 and WP_070123475.1.
- H+ + NADPH + Oxidized thioredoxin -> NADP+ + Reduced thioredoxin in the cytosol. Thioredoxin reductase (NADPH) (EC 1.8.1.9), encoded by WP_070124257.1 or WP_070125236.1 or (WP_070124257.1 and WP_070126567.1).
- 0.5 O2 + 2 Ferrocytochrome c C42H53FeN8O6S2 -> H2O + 2 Ferricytochrome c in the cytosol. CYO1b, encoded by (WP_070123715.1 and WP_070123716.1 and WP_070123717.1 and WP_070123718.1) or (WP_070124479.1 and WP_070124480.1 and WP_070124482.1 and WP_070124604.1).
- 2 H+ [cytosol] + Ubiquinol-8 [cytosol] + 2 Ferricytochrome c [cytosol] -> Ubiquinone-8 [cytosol] + 2 H+ [periplasm] + 2 Ferrocytochrome c C42H53FeN8O6S2 [cytosol]. CYO1 KT, encoded by WP_070123892.1 and WP_070123893.1 and WP_070123894.1.
- 2 H+ [cytosol] + Menaquinol 8 [cytosol] + 0.5 O2 [cytosol] -> H2O [cytosol] + Menaquinone 8 [cytosol] + 2 H+ [periplasm]. Cytochrome oxidase bd (menaquinol-8: 2 protons) (periplasm), encoded by WP_070123362.1 and WP_070123363.1.
- 2 H+ [cytosol] + H2 [cytosol] + Menaquinone 8 [cytosol] -> Menaquinol 8 [cytosol] + 2 H+ [periplasm]. Hydrogenase (menaquinone8: 2 protons) (periplasm), encoded by WP_070124422.1 and WP_070124423.1 and WP_070124425.1.
- L-Lactate + Menaquinone 8 -> Menaquinol 8 + Pyruvate in the cytosol. L-Lactate dehydrogenase (menaquinone) (EC 1.1.2.3), encoded by WP_070125987.1.
- H+ + Menaquinone 8 + NADH -> Menaquinol 8 + NAD+ in the cytosol. NADH dehydrogenase (menaquinone-8 & 0 protons), encoded by WP_070123383.1 or WP_070127717.1.
- H+ + Menaquinone 8 + NADPH -> Menaquinol 8 + NADP+ in the cytosol. NADPH Quinone Reductase (Menaquinone-8), encoded by WP_070124002.1 or WP_070127717.1.
- 2-Demethylmenaquinone 8 [cytosol] + 2 H+ [cytosol] + H2 [cytosol] -> 2-Demethylmenaquinol 8 [cytosol] + 2 H+ [extracellular space]. Hydrogenase (Demethylmenaquinone-8: 2 protons) (EC 1.18.99.1), encoded by WP_070124422.1 and WP_070124423.1 and WP_070124425.1.
- 2-Demethylmenaquinol 8 [cytosol] + H+ [extracellular space] + Trimethylamine N-oxide [extracellular space] -> 2-Demethylmenaquinone 8 [cytosol] + H2O [extracellular space] + Trimethylamine [extracellular space]. Trimethylamine N-oxide reductase (demethylmenaquinol 8), no gene assigned.
- 2-Demethylmenaquinone 8 [cytosol] + 2 H+ [cytosol] + H2 [cytosol] -> 2-Demethylmenaquinol 8 [cytosol] + 2 H+ [periplasm]. Hydrogenase (Demethylmenaquinone-8: 2 protons) (periplasm) (EC 1.18.99.1), encoded by WP_070124422.1 and WP_070124423.1 and WP_070124425.1.
- 2-Demethylmenaquinone 8 + H+ + NADH -> 2-Demethylmenaquinol 8 + NAD+ in the cytosol. NADH dehydrogenase (demethylmenaquinone-8 & 0 protons), encoded by WP_070123383.1.
- 2-Demethylmenaquinone 8 + H+ + NADPH -> 2-Demethylmenaquinol 8 + NADP+ in the cytosol. NADPH Quinone Reductase (2-Demethylmenaquinone-8), encoded by WP_070124002.1.

Genes: WP_070123715.1, WP_070123716.1, WP_070123717.1, WP_070123718.1, WP_070124479.1, WP_070124480.1, WP_070124482.1, WP_070124604.1, WP_070123892.1, WP_070123893.1, WP_070123894.1, WP_070123362.1, WP_070123363.1, WP_070126334.1, WP_070126335.1, WP_070126336.1, WP_070126363.1, WP_070124889.1, WP_070126576.1, WP_070124422.1, WP_070124423.1, WP_070124425.1, WP_070126174.1, WP_070126344.1, WP_070125987.1, WP_070123383.1, WP_070127717.1, WP_070124002.1, WP_070126630.1, WP_070127610.1, WP_070123473.1, WP_070123475.1, WP_070123474.1, WP_070123786.1, WP_070123939.1, WP_070125321.1, WP_070123259.1, WP_070124080.1, WP_070124081.1, WP_070124082.1, WP_070124083.1, WP_070124257.1, WP_070125236.1, WP_070126567.1